One subsystem of EMBL GEMs Lentimicrobium saccharophilum TBC1, a genome-scale metabolic model of Lentimicrobium saccharophilum TBC1: 3 reactions and 1 gene.
The model file names no subsystems; reactions are grouped by the subsystem or pathway that their identifiers have in BiGG, VMH, KEGG or MetaCyc, so a group may be only a fragment of its pathway.

- ATP + R Mevalonate => ADP + H+ + R 5 Phosphomevalonate in the cytosol. Mevalonate kinase  atp (EC 2.7.1.36), no gene assigned.
- ATP + R 5 Phosphomevalonate => ADP + R 5 Diphosphomevalonate in the cytosol. Phosphomevalonate kinase (EC 2.7.4.2), no gene assigned.
- ATP + R 5 Diphosphomevalonate => ADP + CO2 + Isopentenyl diphosphate + Phosphate in the cytosol. Diphosphomevalonate decarboxylase (EC 4.1.1.33), encoded by WP_062042885.1.

Subsystem: Sterol Biosynthesis